Sulfur metabolism in Arcobacter anaerophilus IR 1
Subsystem of EMBL GEMs Arcobacter anaerophilus IR 1, a genome-scale metabolic model of Arcobacter anaerophilus IR 1. It holds 3 reactions and 2 genes.
The model file names no subsystems; reactions are grouped by the subsystem or pathway that their identifiers have in BiGG, VMH, KEGG or MetaCyc, so a group may be only a fragment of its pathway.

reaction | equation | compartment | EC | gene rule | PMID
APSR: Adenosine 5'-phosphosulfate reductase; | Adenosine 5'-phosphosulfate + Reduced thioredoxin → AMP + 2 H+ + Sulfite + Oxidized thioredoxin | cytosol | 1.8.4.10 | WP_084593315.1 | -
FDMOtau: FMNH2 dependent monooxygenase | Reduced FMN + O2 + Taurine → Aminoacetaldehyde + FMN + H+ + H2O + Sulfite | cytosol | - | - | -
ALDD31: Aminoacetaldehyde oxidation | Aminoacetaldehyde + H2O + NAD+ → Glycine + 2 H+ + NADH | cytosol | - | WP_044417167.1 | -